DUMP biosynthesis in Pseudomonas syringae pv. pisi str. 1704B

Class: Pyrimidine metabolism. Proteins placed by automatic annotation (unreviewed entries).

Sub-pathway: dUMP from dCTP (dUTP route)
Step 1 of 2: dCTP deaminase (EC 3.5.4.13). Genes: dcd (PSYPI_03272, F3G338)
  dCTP + H2O + H(+) = dUTP + NH4(+) [RHEA:22680]
Step 2 of 2: dUTP diphosphatase (EC 3.6.1.23). Genes: dut (PSYPI_17020, F3GA97)
  dUTP + H2O = dUMP + diphosphate + H(+) [RHEA:10248]
